Organism: Aethionema arabicum
Source: PlantRegMap
Method: promoter motif matches that lie in conserved elements or pass the FunTFBS conservation filter

Targets with a functional binding site (FunTFBS) (264):
AA127G00005, AA3G00085, AA39G00658, AA31G00263, AA168G00016, AA204G00002, AA30G00020, AA26G00813, AA61G00199, AA53G00001, AA31G00368, AA57G00152, AA57G00398, AA26G00300, AA85G00012, AA32G00559, AA143G00009, AA3G00175, AA4G00191, AA3G00243, AA32G00247, AA93G00122, AA31G00231, AA29G00245, AA26G00793,
AA57G00371, AA32G00176, AA634G00003, AA53G00648, AA10G00245, AA2G00066, AA131G00062, AA92G00007, AA32G00133, AA11G00083, AA31G00560, AA10G00167, AA12G00103, AA26G00166, AA4G00180, AA29G00258, AA20G00072, AA38G00089, AA6G00033, AA26G00228, AA32G00509, AA87G00124, AA38G00087, AA6G00343, AA32G00718,
AA55G00008, AA53G00870, AA26G00776, AA57G00520, AA17G00058, AA30G00168, AA84G00008, AA57G00521, AA53G01250, AA87G00319, AA32G00456, AA32G00681, AA10G00147, AA39G00159, AA46G00075, AA8G00245, AA25G00146, AA5G00039, AA3G00156, AA53G00624, AA5G00023, AA38G00075, AA32G00236, AA39G00719, AA44G00364,
AA131G00040, AA8G00171, AA10G00473, AA39G00178, AA31G00193, AA54G00055, AA15G00119, AA102G00062, AA40G00190, AA10G00439, AA32G00936, AA4G00176, AA8G00039, AA394G00004, AA168G00015, AA3G00239, AA87G00102, AA40G00126, AA955G00002, AA26G00032, AA61G00104, AA4G00304, AA40G00642, AA29G00229, AA87G00074,
AA44G00477, AA15G00099, AA53G00363, AA32G00442, AA93G00256, AA955G00001, AA32G00013, AA87G00123, AA21G00293, AA87G00056, AA96G00167, AA53G00812, AA33G00148, AA102G00041, AA30G00255, AA29G00204, AA32G00990, AA61G00387, AA39G00084, AA19G00355, AA44G00019, AA6G00302, AA68G00038, AA54G00355, AA26G00179,
AA53G01075, AA73G00011, AA49G00048, AA30G00191, AA40G00652, AA72G00003, AA61G00200, AA9G00112, AA53G00879, AA65G00371, AA19G00371, AA81G00010, AA7G00094, AA102G00119, AA61G00164, AA39G00788, AA19G00116, AA53G01076, AA54G00240, AA15G00263, AA49G00013, AA30G00112, AA5G00093, AA31G00839, AA13G00039,
AA123G00053, AA39G00058, AA114G00026, AA44G00406, AA25G00147, AA4G00280, AA41G00022, AA53G00962, AA61G00232, AA31G00648, AA54G00416, AA25G00026, AA57G00428, AA11G00049, AA29G00008, AA53G00963, AA53G00847, AA87G00059, AA31G00499, AA6G00346, AA55G00036, AA93G00095, AA65G00253, AA48G00010, AA370G00002,
AA53G00966, AA53G00018, AA53G00967, AA21G00391, AA65G00255, AA65G00306, AA25G00066, AA7G00144, AA10G00016, AA87G00302, AA57G00168, AA53G00405, AA29G00026, AA4G00271, AA123G00104, AA32G01166, AA33G00280, AA53G00732, AA93G00158, AA44G00699, AA84G00009, AA341G00004, AA32G00534, AA54G00007, AA53G00775,
AA3G00076, AA39G00579, AA9G00184, AA119G00022, AA31G00205, AA39G00124, AA634G00004, AA57G00370, AA53G01423, AA21G00390, AA57G00452, AA12G00026, AA32G00298, AA19G00191, AA53G00941, AA31G00554, AA52G00030, AA87G00364, AA9G00134, AA56G00047, AA53G01278, AA40G00650, AA23G00031, AA428G00001, AA5G00192,
AA61G00174, AA60G00082, AA102G00104, AA10G00315, AA6G00303, AA290G00005, AA5G00155, AA60G00239, AA65G00260, AA54G00079, AA56G00080, AA32G00246, AA29G00210, AA35G00015, AA7G00152, AA26G00331, AA39G00295, AA26G00571, AA61G00502, AA57G00153, AA131G00028, AA26G00101, AA813G00002, AA37G00105, AA31G00422,
AA87G00139, AA13G00038, AA40G00359, AA4G00243, AA14G00071, AA19G00318, AA10G00438, AA53G00744, AA32G00558, AA44G00534, AA54G00273, AA32G01169, AA32G00938, AA93G00174

Targets with a motif in a conserved element (946):
AA100G00001 AA102G00003 AA102G00004 AA102G00023 AA102G00100 AA102G00138 AA102G00139 AA102G00185 AA102G00232 AA102G00244 AA102G00246 AA102G00264 AA102G00302 AA1036G00001 AA1036G00004 AA1041G00002 AA104G00013 AA105G00033 AA106G00012 AA109G00019 AA10G00005 AA10G00055 AA10G00062 AA10G00088 AA10G00112
AA10G00115 AA10G00138 AA10G00168 AA10G00235 AA10G00236 AA10G00297 AA10G00320 AA10G00330 AA10G00339 AA10G00340 AA10G00352 AA10G00359 AA10G00380 AA10G00386 AA10G00400 AA10G00405 AA10G00436 AA10G00452 AA10G00461 AA10G00477 AA10G00489 AA110G00001 AA115G00012 AA118G00055 AA118G00066
AA11G00005 AA11G00016 AA11G00098 AA11G00128 AA11G00129 AA11G00130 AA11G00131 AA11G00134 AA11G00135 AA11G00136 AA11G00137 AA11G00146 AA123G00049 AA123G00055 AA123G00057 AA123G00061 AA123G00100 AA123G00106 AA123G00130 AA123G00155 AA124G00006 AA124G00013 AA12G00003 AA12G00004 AA12G00008
AA12G00013 AA12G00058 AA12G00075 AA12G00102 AA12G00162 AA12G00170 AA134G00018 AA136G00002 AA1399G00001 AA13G00019 AA13G00026 AA13G00051 AA13G00068 AA13G00073 AA13G00105 AA13G00106 AA13G00109 AA13G00118 AA13G00137 AA145G00005 AA14G00010 AA14G00018 AA14G00104 AA150G00002 AA15G00028
AA15G00131 AA15G00135 AA15G00173 AA15G00303 AA15G00315 AA163G00011 AA166G00013 AA16G00024 AA16G00084 AA16G00085 AA17G00026 AA17G00097 AA17G00126 AA183G00005 AA184G00004 AA188G00004 AA18G00004 AA18G00005 AA18G00010 AA18G00021 AA18G00087 AA18G00088 AA18G00165 AA18G00193 AA18G00195
AA18G00196 AA18G00216 AA191G00004 AA196G00001 AA197G00001 AA198G00001 AA198G00002 AA198G00003 AA198G00004 AA198G00024 AA198G00028 AA19G00004 AA19G00033 AA19G00039 AA19G00056 AA19G00068 AA19G00077 AA19G00079 AA19G00114 AA19G00130 AA19G00131 AA19G00132 AA19G00186 AA19G00206 AA19G00254
AA19G00274 AA19G00301 AA19G00324 AA19G00343 AA19G00362 AA19G00367 AA19G00424 AA19G00471 AA19G00483 AA1G00034 AA1G00043 AA1G00067 AA1G00140 AA1G00148 AA1G00153 AA1G00157 AA1G00158 AA1G00161 AA1G00179 AA207G00009 AA208G00003 AA20G00013 AA20G00017 AA20G00022 AA20G00097
AA20G00098 AA20G00103 AA20G00105 AA20G00107 AA20G00108 AA20G00109 AA20G00110 AA20G00113 AA20G00114 AA20G00115 AA20G00116 AA214G00004 AA214G00009 AA21G00032 AA21G00042 AA21G00064 AA21G00100 AA21G00158 AA21G00207 AA21G00225 AA21G00239 AA21G00247 AA21G00280 AA21G00282 AA21G00325
AA21G00326 AA21G00378 AA21G00394 AA21G00417 AA21G00421 AA21G00464 AA21G00486 AA21G00487 AA228G00010 AA22G00076 AA231G00003 AA235G00003 AA236G00005 AA23G00034 AA23G00087 AA246G00014 AA252G00004 AA255G00002 AA25G00004 AA25G00046 AA25G00086 AA25G00087 AA25G00099 AA25G00142 AA25G00159
AA25G00162 AA25G00165 AA26G00034 AA26G00059 AA26G00076 AA26G00121 AA26G00122 AA26G00139 AA26G00145 AA26G00149 AA26G00154 AA26G00159 AA26G00174 AA26G00181 AA26G00183 AA26G00213 AA26G00227 AA26G00236 AA26G00287 AA26G00303 AA26G00304 AA26G00346 AA26G00347 AA26G00361 AA26G00407
AA26G00416 AA26G00438 AA26G00449 AA26G00481 AA26G00502 AA26G00503 AA26G00517 AA26G00534 AA26G00547 AA26G00557 AA26G00560 AA26G00598 AA26G00604 AA26G00609 AA26G00612 AA26G00664 AA26G00665 AA26G00669 AA26G00673 AA26G00703 AA26G00707 AA26G00760 AA26G00780 AA26G00790 AA26G00805
AA27G00013 AA27G00027 AA27G00051 AA27G00064 AA27G00207 AA288G00002 AA28G00023 AA29G00013 AA29G00027 AA29G00076 AA29G00084 AA29G00086 AA29G00099 AA29G00114 AA29G00127 AA29G00170 AA29G00182 AA29G00183 AA29G00188 AA29G00221 AA29G00253 AA29G00272 AA29G00282 AA29G00285 AA29G00319
AA29G00332 AA2G00047 AA2G00150 AA2G00187 AA2G00189 AA309G00001 AA30G00016 AA30G00058 AA30G00063 AA30G00086 AA30G00099 AA30G00100 AA30G00115 AA30G00123 AA30G00128 AA30G00129 AA30G00130 AA30G00146 AA30G00150 AA30G00179 AA30G00258 AA30G00263 AA30G00269 AA30G00278 AA30G00287
AA30G00291 AA30G00308 AA30G00309 AA30G00310 AA30G00338 AA30G00350 AA30G00355 AA30G00356 AA30G00365 AA314G00003 AA31G00020 AA31G00089 AA31G00101 AA31G00102 AA31G00103 AA31G00107 AA31G00163 AA31G00165 AA31G00167 AA31G00209 AA31G00215 AA31G00216 AA31G00233 AA31G00246 AA31G00254
AA31G00289 AA31G00308 AA31G00309 AA31G00353 AA31G00357 AA31G00371 AA31G00379 AA31G00385 AA31G00401 AA31G00429 AA31G00431 AA31G00450 AA31G00462 AA31G00463 AA31G00473 AA31G00485 AA31G00506 AA31G00520 AA31G00551 AA31G00557 AA31G00559 AA31G00561 AA31G00608 AA31G00615 AA31G00638
AA31G00640 AA31G00646 AA31G00724 AA31G00746 AA31G00770 AA31G00796 AA31G00807 AA31G00818 AA31G00823 AA326G00006 AA32G00008 AA32G00020 AA32G00026 AA32G00075 AA32G00077 AA32G00171 AA32G00187 AA32G00198 AA32G00199 AA32G00202 AA32G00219 AA32G00238 AA32G00256 AA32G00257 AA32G00299
AA32G00310 AA32G00316 AA32G00337 AA32G00349 AA32G00428 AA32G00441 AA32G00446 AA32G00467 AA32G00530 AA32G00563 AA32G00594 AA32G00602 AA32G00613 AA32G00623 AA32G00633 AA32G00676 AA32G00792 AA32G00801 AA32G00805 AA32G00814 AA32G00815 AA32G00816 AA32G00817 AA32G00818 AA32G00819
AA32G00833 AA32G00846 AA32G00867 AA32G00883 AA32G00894 AA32G00942 AA32G00965 AA32G00967 AA32G00968 AA32G00988 AA32G01019 AA32G01034 AA32G01055 AA32G01068 AA32G01076 AA32G01077 AA32G01086 AA32G01121 AA32G01181 AA32G01182 AA32G01184 AA32G01194 AA32G01196 AA33G00013 AA33G00030
AA33G00032 AA33G00033 AA33G00042 AA33G00076 AA33G00081 AA33G00091 AA33G00092 AA33G00104 AA33G00128 AA33G00136 AA33G00137 AA33G00163 AA33G00164 AA33G00165 AA33G00184 AA33G00223 AA33G00224 AA33G00226 AA33G00249 AA33G00250 AA33G00267 AA33G00301 AA34G00044 AA35G00057 AA35G00074
AA35G00075 AA35G00078 AA35G00079 AA369G00004 AA375G00005 AA37G00014 AA37G00030 AA37G00038 AA37G00060 AA37G00061 AA37G00062 AA37G00063 AA37G00064 AA37G00065 AA37G00066 AA37G00067 AA37G00089 AA37G00093 AA37G00127 AA37G00141 AA37G00182 AA37G00193 AA38G00048 AA38G00054 AA38G00066
AA38G00070 AA38G00071 AA39G00008 AA39G00029 AA39G00070 AA39G00165 AA39G00206 AA39G00257 AA39G00272 AA39G00326 AA39G00330 AA39G00376 AA39G00377 AA39G00386 AA39G00420 AA39G00435 AA39G00436 AA39G00454 AA39G00503 AA39G00549 AA39G00624 AA39G00641 AA39G00642 AA39G00653 AA39G00681
AA39G00714 AA39G00816 AA3G00017 AA3G00023 AA3G00091 AA3G00103 AA3G00107 AA3G00138 AA3G00225 AA3G00258 AA3G00280 AA3G00284 AA3G00285 AA3G00317 AA403G00006 AA40G00002 AA40G00029 AA40G00039 AA40G00044 AA40G00073 AA40G00166 AA40G00212 AA40G00245 AA40G00250 AA40G00270
AA40G00271 AA40G00273 AA40G00274 AA40G00289 AA40G00290 AA40G00292 AA40G00350 AA40G00433 AA40G00469 AA40G00475 AA40G00494 AA40G00549 AA40G00556 AA40G00563 AA40G00611 AA40G00639 AA40G00647 AA40G00659 AA40G00662 AA41G00003 AA41G00060 AA428G00003 AA42G00022 AA42G00023 AA42G00030
AA43G00008 AA43G00017 AA43G00087 AA43G00088 AA44G00059 AA44G00142 AA44G00160 AA44G00162 AA44G00182 AA44G00203 AA44G00234 AA44G00247 AA44G00249 AA44G00326 AA44G00334 AA44G00336 AA44G00404 AA44G00415 AA44G00416 AA44G00435 AA44G00451 AA44G00578 AA44G00597 AA44G00608 AA44G00623
AA44G00655 AA44G00695 AA44G00727 AA44G00732 AA452G00001 AA45G00025 AA46G00008 AA46G00021 AA46G00047 AA46G00056 AA46G00064 AA46G00091 AA46G00106 AA46G00117 AA46G00130 AA46G00134 AA46G00157 AA46G00166 AA46G00195 AA474G00001 AA481G00003 AA49G00010 AA4G00001 AA4G00004 AA4G00046
AA4G00066 AA4G00122 AA4G00131 AA4G00136 AA4G00156 AA4G00169 AA4G00170 AA4G00213 AA4G00245 AA4G00257 AA4G00263 AA4G00269 AA4G00275 AA4G00298 AA4G00300 AA4G00314 AA4G00322 AA509G00002 AA50G00014 AA50G00030 AA51G00018 AA52G00006 AA52G00007 AA52G00029 AA52G00054
AA52G00057 AA52G00061 AA537G00002 AA53G00166 AA53G00167 AA53G00168 AA53G00169 AA53G00170 AA53G00171 AA53G00172 AA53G00173 AA53G00275 AA53G00290 AA53G00291 AA53G00296 AA53G00316 AA53G00338 AA53G00406 AA53G00407 AA53G00412 AA53G00417 AA53G00418 AA53G00428 AA53G00463 AA53G00470
AA53G00519 AA53G00520 AA53G00560 AA53G00572 AA53G00600 AA53G00621 AA53G00626 AA53G00639 AA53G00653 AA53G00678 AA53G00684 AA53G00695 AA53G00708 AA53G00710 AA53G00728 AA53G00729 AA53G00782 AA53G00783 AA53G00801 AA53G00810 AA53G00831 AA53G00846 AA53G00855 AA53G00874 AA53G00876
AA53G00877 AA53G00904 AA53G01002 AA53G01029 AA53G01038 AA53G01040 AA53G01081 AA53G01092 AA53G01098 AA53G01105 AA53G01132 AA53G01165 AA53G01209 AA53G01214 AA53G01258 AA53G01274 AA53G01293 AA53G01306 AA53G01323 AA53G01327 AA53G01334 AA53G01378 AA53G01379 AA53G01386 AA53G01401
AA53G01403 AA53G01419 AA53G01430 AA54G00037 AA54G00051 AA54G00128 AA54G00158 AA54G00182 AA54G00194 AA54G00204 AA54G00256 AA54G00336 AA54G00343 AA54G00412 AA54G00422 AA55G00006 AA55G00035 AA55G00047 AA55G00065 AA56G00009 AA56G00010 AA57G00015 AA57G00018 AA57G00024 AA57G00038
AA57G00052 AA57G00067 AA57G00083 AA57G00111 AA57G00146 AA57G00151 AA57G00188 AA57G00211 AA57G00213 AA57G00245 AA57G00250 AA57G00251 AA57G00284 AA57G00351 AA57G00363 AA57G00373 AA57G00434 AA57G00442 AA586G00002 AA5G00049 AA5G00058 AA5G00092 AA5G00095 AA5G00096 AA5G00097
AA5G00124 AA5G00144 AA5G00156 AA5G00168 AA5G00183 AA5G00196 AA5G00238 AA5G00239 AA60G00052 AA60G00103 AA60G00173 AA60G00193 AA60G00208 AA60G00248 AA60G00254 AA60G00261 AA60G00263 AA61G00023 AA61G00034 AA61G00041 AA61G00048 AA61G00063 AA61G00066 AA61G00067 AA61G00080
AA61G00166 AA61G00190 AA61G00213 AA61G00253 AA61G00267 AA61G00284 AA61G00292 AA61G00336 AA61G00352 AA61G00385 AA61G00431 AA61G00433 AA61G00459 AA61G00534 AA61G00664 AA61G00665 AA625G00002 AA625G00003 AA63G00029 AA63G00047 AA64G00022 AA65G00039 AA65G00046 AA65G00051 AA65G00057
AA65G00083 AA65G00100 AA65G00125 AA65G00146 AA65G00153 AA65G00165 AA65G00183 AA65G00193 AA65G00242 AA65G00243 AA65G00282 AA65G00283 AA65G00295 AA65G00296 AA65G00358 AA67G00007 AA68G00048 AA68G00049 AA6G00006 AA6G00019 AA6G00025 AA6G00039 AA6G00064 AA6G00069 AA6G00087
AA6G00154 AA6G00160 AA6G00162 AA6G00243 AA6G00247 AA6G00255 AA6G00321 AA70G00009 AA70G00027 AA71G00015 AA71G00023 AA73G00023 AA74G00007 AA75G00046 AA76G00005 AA780G00001 AA78G00008 AA78G00009 AA78G00019 AA79G00017 AA79G00025 AA79G00026 AA7G00019 AA7G00054 AA7G00079
AA7G00085 AA7G00093 AA7G00103 AA7G00138 AA81G00001 AA81G00060 AA837G00001 AA87G00010 AA87G00014 AA87G00051 AA87G00091 AA87G00120 AA87G00131 AA87G00137 AA87G00207 AA87G00229 AA87G00258 AA87G00298 AA87G00312 AA87G00401 AA88G00017 AA89G00002 AA89G00004 AA89G00007 AA89G00034
AA8G00011 AA8G00071 AA8G00135 AA8G00140 AA8G00150 AA8G00175 AA8G00192 AA8G00199 AA8G00208 AA8G00221 AA8G00257 AA8G00310 AA8G00315 AA8G00317 AA8G00331 AA8G00358 AA90G00016 AA91G00011 AA92G00004 AA93G00030 AA93G00274 AA93G00286 AA946G00002 AA96G00032 AA96G00056
AA96G00101 AA96G00113 AA96G00119 AA96G00151 AA97G00025 AA98G00003 AA98G00016 AA9G00010 AA9G00022 AA9G00051 AA9G00063 AA9G00064 AA9G00095 AA9G00106 AA9G00146 AA9G00162 AA9G00166 AA9G00194 AA9G00195 AA9G00196 AA9G00197

Regulon: AA50G00012 targets
